A KEGG organism pathway
Organism: Chromobacterium violaceum (Prokaryotes > Bacteria > Betaproteobacteria > Chromobacterium)
Derived from the reference map by orthology, which does not show that the pathway is active here.

Reaction sequence 1:
(1) D-Fructose 6-phosphate <=> D-Mannose 6-phosphate. D-Mannose 6-phosphate <=> D-Fructose 6-phosphate (R00772, EC 5.3.1.8). Catalysed by mannose-6-phosphate isomerase: manA (CV_2312); mannose-1-phosphate guanylyltransferase / mannose-6-phosphate isomerase: manC (CV_3178).
(2) D-Mannose 6-phosphate <=> D-Mannose 1-phosphate (R01818, EC 5.4.2.8). Catalysed by phosphomannomutase / phosphoglucomutase: algC (CV_2172).
(3) D-Mannose 1-phosphate => GDP-mannose. GTP + D-Mannose 1-phosphate <=> Diphosphate + GDP-mannose (R00885, EC 2.7.7.13). Catalysed by mannose-1-phosphate guanylyltransferase / mannose-6-phosphate isomerase: manC.

Further reactions:
- D-Fructose => D-Fructose 6-phosphate. ATP + D-Fructose <=> ADP + D-Fructose 6-phosphate (R00760, EC 2.7.1.4). Catalysed by fructokinase: pfkB (CV_1424).
- D-Fructose 6-phosphate => D-Fructose 1,6-bisphosphate. ATP + D-Fructose 6-phosphate <=> ADP + D-Fructose 1,6-bisphosphate (R00756, EC 2.7.1.11). Catalysed by ATP-dependent phosphofructokinase / diphosphate-dependent phosphofructokinase: pfkA (CV_1745).
- D-Fructose 1,6-bisphosphate => D-Fructose 6-phosphate. D-Fructose 1,6-bisphosphate + H2O <=> D-Fructose 6-phosphate + Orthophosphate (R00762, EC 3.1.3.11). Catalysed by fructose-1,6-bisphosphatase I: fbp (CV_2427).
- D-Fructose 6-phosphate <=> D-Fructose 1,6-bisphosphate. Diphosphate + D-Fructose 6-phosphate <=> Orthophosphate + D-Fructose 1,6-bisphosphate (R00764, EC 2.7.1.90). Catalysed by ATP-dependent phosphofructokinase / diphosphate-dependent phosphofructokinase: pfkA.
- D-Fructose 1,6-bisphosphate <=> D-Glyceraldehyde 3-phosphate. D-Fructose 1,6-bisphosphate <=> Glycerone phosphate + D-Glyceraldehyde 3-phosphate (R01068, EC 4.1.2.13). Catalysed by fructose-bisphosphate aldolase, class II: agaY (CV_0187).
- D-Glyceraldehyde 3-phosphate <=> Glycerone phosphate (R01015, EC 5.3.1.1). Catalysed by triosephosphate isomerase (TIM): tpiA (CV_0939).
- D-Fructose 1-phosphate <=> Glycerone phosphate + D-Glyceraldehyde (R02568, EC 4.1.2.13). Catalysed by fructose-bisphosphate aldolase, class II: agaY.
- D-Fructose 1-phosphate => D-Fructose 1,6-bisphosphate. ATP + D-Fructose 1-phosphate <=> ADP + D-Fructose 1,6-bisphosphate (R13203, EC 2.7.1.56). Catalysed by 1-phosphofructokinase: fruK (CV_3053).
- D-Fructose => D-Fructose 1-phosphate. Protein N(pi)-phospho-L-histidine + D-Fructose <=> Protein histidine + D-Fructose 1-phosphate (R03232, EC 2.7.1.202). Catalysed by fructose PTS system EIIBC or EIIC component: fruA (CV_3054), frwC (CV_2309).
- D-Mannose => D-Mannose 6-phosphate. Protein N(pi)-phospho-L-histidine + D-Mannose <=> Protein histidine + D-Mannose 6-phosphate (R02630, EC 2.7.1.191). Catalysed by mannose PTS system EIIA component: CV_0814.

Name of this pathway: Fructose and mannose metabolism - Chromobacterium violaceum
KEGG pathway cvi00051
Class: Metabolism > Carbohydrate metabolism

Modules complete in this genome:
- GDP-Man biosynthesis, Fru-6P => GDP-Man (M01000)
